Fusobacterium animalis KCOM2763

Carbohydrate-active enzymes of this genome, by CAZy family (locus or protein name [GenBank protein]).
Taxonomy ID: 76859
Lineage: cellular organisms; Bacteria; Fusobacteriati; Fusobacteriota; Fusobacteriia; Fusobacteriales; Fusobacteriaceae; Fusobacterium
Glycoside Hydrolases (GH) in 5 proteins; GlycosylTransferases (GT) in 25 proteins; Carbohydrate Esterases (CE) in 5 proteins; Carbohydrate-Binding Modules (CBM) in 3 proteins

GH23 (1): KST76_08205 [WYE15601.1]
GH73 (1): KST76_09450 [WYE15836.1]
GH77 (1): KST76_05260 (MalQ) [WYE17094.1]
GT2 (4): KST76_04415 [WYE16930.1]; KST76_03665 [WYE16789.1]; KST76_07310 [WYE15430.1]; KST76_07215 [WYE15411.1]
GT4 (3): KST76_09780 [WYE15899.1]; KST76_09790 [WYE15901.1]; KST76_07225 [WYE15413.1]
GT4+CE4 (1): KST76_07830 [WYE15530.1]
GT5 (1): KST76_05285 [WYE17099.1]
GT9 (5): KST76_03670 [WYE16790.1]; KST76_06005 [WYE15179.1]; KST76_07245 [WYE15417.1]; KST76_03675 [WYE16791.1]; KST76_03685 [WYE16793.1]
GT19 (1): KST76_03950 (LpxB) [WYE16843.1]
GT28 (1): KST76_01945 (MurG) [WYE16466.1]
GT30 (1): KST76_09555 (TrmB) [WYE15857.1]
GT32 (1): KST76_07205 [WYE15409.1]
GT35 (1): KST76_05265 [WYE17095.1]
GT51 (2): KST76_03585 [WYE16773.1]; KST76_03880 (PbpC) [WYE16830.1]
GT104 (1): KST76_06815 (EarP) [WYE15333.1]
GT119 (2): KST76_00345 [WYE16193.1]; KST76_06170 (RodA) [WYE15212.1]
GT121 (1): KST76_07190 [WYE15406.1]
CE4 (2): KST76_07220 [WYE15412.1]; KST76_07210 [WYE15410.1]
CE9 (1): KST76_04010 (NagA) [WYE16855.1]
CE11 (1): KST76_03930 (LpxC) [WYE16839.1]
CBM48+GH13 (2): KST76_05270 (GlgB) [WYE17096.1]; KST76_04170 [WYE16885.1]
CBM50+CBM50 (1): KST76_03385 [WYE16734.1]